A KEGG organism pathway
Organism: Ferruginibacter lapsinanis (Prokaryotes > Bacteria > Bacteroidota > Ferruginibacter)
The steps and any description are KEGG's general ones. This genome's genes are matched to them by orthology.
Only part of this genome's gene assignments is listed here.

Genes:
- ligA (LK994_03975): NAD-dependent DNA ligase LigA [K01972; EC 6.5.1.2]
- dnaB (LK994_02615): replicative DNA helicase [K02314; EC 5.6.2.3]
- dnaG (LK994_09675): DNA primase [K02316; EC 2.7.7.101]
- polA (LK994_05410): DNA polymerase I [K02335; EC 2.7.7.7]
- dnaE (LK994_11995): DNA polymerase III subunit alpha [K02337; EC 2.7.7.7]
- dnaN (LK994_04590): DNA polymerase III subunit beta [K02338; EC 2.7.7.7]
- holA (LK994_08720): DNA polymerase III subunit delta [K02340; EC 2.7.7.7]
- LK994_06250: hypothetical protein [K02341; EC 2.7.7.7]
- LK994_14030: 3'-5' exonuclease [K02342; EC 2.7.7.7]
- LK994_14495: GIY-YIG nuclease family protein [K02342; EC 2.7.7.7]
- LK994_02455: DNA polymerase III subunit gamma/tau [K02343; EC 2.7.7.7]
- ssb (LK994_03000): single-strand DNA-binding protein [K03111]
- ssb (LK994_07795): single-strand DNA-binding protein [K03111]
- rnhA (LK994_13990): ribonuclease HI [K03469; EC 3.1.26.4]
- LK994_05365: ribonuclease HII [K03470; EC 3.1.26.4]

The pathway described above: DNA replication - Ferruginibacter lapsinanis
KEGG pathway flp03030
Class: Genetic Information Processing > Replication and repair

A complex network of interacting proteins and enzymes is required for DNA replication. Generally, DNA replication follows a multistep enzymatic pathway. At the DNA replication fork, a DNA helicase (DnaB or MCM complex) precedes the DNA synthetic machinery and unwinds the duplex parental DNA in cooperation with the SSB or RPA. On the leading strand, replication occurs continuously in a 5 to 3 direction, whereas on the lagging strand, DNA replication occurs discontinuously by synthesis and joining of short Okazaki fragments. In prokaryotes, the leading strand replication apparatus consists of a DNA polymerase (pol III core), a sliding clamp (beta), and a clamp loader (gamma delta complex). The DNA primase (DnaG) is needed to form RNA primers. Normally, during replication of the lagging-strand DNA template, an RNA primer is removed either by an RNase H or by the 5 to 3 exonuclease activity of DNA pol I, and the DNA ligase joins the Okazaki fragments. In eukaryotes, three DNA polymerases (alpha, delta, and epsilon) have been identified. DNA primase forms a permanent complex with DNA polymerase alpha. PCNA and RFC function as a clamp and a clamp loader. FEN 1 and RNase H1 remove the RNA from the Okazaki fragments and DNA ligase I joins the DNA.
